One subsystem of AGORA2 Megamonas rupellensis DSM 19944, a genome-scale metabolic model of Megamonas rupellensis DSM 19944, version 2.01: 100 reactions and 6 genes.
Reactions are grouped by the subsystem they have in other AGORA2 strains.

- 10-methyl-undecanoyl-ACP + H+ + Malonyl-[acyl-carrier protein] → 12-methyl-3-oxo-tridecanoyl-ACP + acyl carrier protein + CO2 in the cytoplasm. 10-methyl-undecanoyl-ACPmalonyl-[acyl-carrier-protein] C-acyltransferase (decarboxylating) (EC 2.3.1.41), encoded by F553_RS0103820 and fabF [F553_RS0103790].
- 12-methyl-3-oxo-tridecanoyl-ACP + H+ + NADPH ⇌ 12-methyl-3-hydroxy-tridecanoyl-ACP + NADP+ in the cytoplasm. 12-methyl-3-oxo-tridecanoyl-ACPNADP+ oxidoreductase (EC 1.1.1.100), encoded by fabG [F553_RS0103805] or F553_RS0104040 or F553_RS0109235.
- 12-methyl-tridecanoyl-ACP + H+ + Malonyl-[acyl-carrier protein] → 14-methyl-3-oxo-pentadecanoyl-ACP + acyl carrier protein + CO2 in the cytoplasm. 12-methyl-tridecanoyl-ACPmalonyl-[acyl-carrier-protein] C-acyltransferase (decarboxylating) (EC 2.3.1.41), encoded by F553_RS0103820 and fabF [F553_RS0103790].
- 14-methyl-3-oxo-pentadecanoyl-ACP + H+ + NADPH ⇌ 14-methyl-3-hydroxy-pentadecanoyl-ACP + NADP+ in the cytoplasm. 14-methyl-3-oxo-pentadecanoyl-ACPNADP+ oxidoreductase (EC 1.1.1.100), encoded by F553_RS0104040 or F553_RS0109235 or fabG [F553_RS0103805].
- 2-methylpropionyl-ACP,isobutyryl-ACP + H+ + Malonyl-[acyl-carrier protein] → 4-methyl-3-oxo-pentanoyl-ACP + acyl carrier protein + CO2 in the cytoplasm. 2-methylpropionyl-ACPmalonyl-[acyl-carrier-protein] C-acyltransferase (decarboxylating) (EC 2.3.1.41), encoded by F553_RS0103820 and fabF [F553_RS0103790].
- 4-methyl-3-oxo-pentanoyl-ACP + H+ + NADPH ⇌ 4-methyl-3-hydroxy-pentanoyl-ACP + NADP+ in the cytoplasm. 4-methyl-3-oxo-pentanoyl-ACPNADP+ oxidoreductase (EC 1.1.1.100), encoded by fabG [F553_RS0103805] or F553_RS0104040 or F553_RS0109235.
- 3-methylbutanoyl-ACP,isovaleryl-ACP + H+ + Malonyl-[acyl-carrier protein] → 5-methyl-3-oxo-hexanoyl-ACP + acyl carrier protein + CO2 in the cytoplasm. 3-methylbutanoyl-ACPmalonyl-[acyl-carrier-protein] C-acyltransferase (decarboxylating) (EC 2.3.1.41), encoded by F553_RS0103820 and fabF [F553_RS0103790].
- 5-methyl-3-oxo-hexanoyl-ACP + H+ + NADPH ⇌ 5-methyl-3-hydroxy-hexanoyl-ACP + NADP+ in the cytoplasm. 5-methyl-3-oxo-hexanoyl-ACPNADP+ oxidoreductase (EC 1.1.1.100), encoded by F553_RS0109235 or F553_RS0104040 or fabG [F553_RS0103805].
- 5-methyl-3-hydroxy-hexanoyl-ACP → 5-methyl-trans-hex-2-enoyl-ACP + H2O in the cytoplasm. 5-methyl-3-hydroxy-hexanoyl-ACP hydro-lyase (EC 4.2.1.59), no gene assigned.
- 5-methyl-trans-hex-2-enoyl-ACP + H+ + NADH → 5-methyl-hexanoyl-ACP + NAD+ in the cytoplasm. 5-methyl-trans-hex-2-enoyl-ACPNAD+ oxidoreductase (A-specific) (EC 1.3.1.9), no gene assigned.
- 5-methyl-hexanoyl-ACP + H+ + Malonyl-[acyl-carrier protein] → 7-methyl-3-oxo-octanoyl-ACP + acyl carrier protein + CO2 in the cytoplasm. 5-methyl-hexanoyl-ACPmalonyl-[acyl-carrier-protein] C-acyltransferase (decarboxylating) (EC 2.3.1.41), encoded by F553_RS0103820 and fabF [F553_RS0103790].
- 7-methyl-3-oxo-octanoyl-ACP + H+ + NADPH ⇌ 7-methyl-3-hydroxy-octanoyl-ACP + NADP+ in the cytoplasm. 7-methyl-3-oxo-octanoyl-ACPNADP+ oxidoreductase (EC 1.1.1.100), encoded by fabG [F553_RS0103805] or F553_RS0109235 or F553_RS0104040.
- 7-methyl-3-hydroxy-octanoyl-ACP → 7-methyl-trans-oct-2-enoyl-ACP + H2O in the cytoplasm. 7-methyl-3-hydroxy-octanoyl-ACP hydro-lyase (EC 4.2.1.59), no gene assigned.
- 7-methyl-trans-oct-2-enoyl-ACP + H+ + NADH → 7-methyl-octanoyl-ACP + NAD+ in the cytoplasm. 7-methyl-trans-oct-2-enoyl-ACPNAD+ oxidoreductase (A-specific) (EC 1.3.1.9), no gene assigned.
- 7-methyl-octanoyl-ACP + H+ + Malonyl-[acyl-carrier protein] → 9-methyl-3-oxo-decanoyl-ACP + acyl carrier protein + CO2 in the cytoplasm. 7-methyl-octanoyl-ACPmalonyl-[acyl-carrier-protein] C-acyltransferase (decarboxylating) (EC 2.3.1.41), encoded by fabF [F553_RS0103790] and F553_RS0103820.
- 9-methyl-3-oxo-decanoyl-ACP + H+ + NADPH ⇌ 9-methyl-3-hydroxy-decanoyl-ACP + NADP+ in the cytoplasm. 9-methyl-3-oxo-decanoyl-ACPNADP+ oxidoreductase (EC 1.1.1.100), encoded by fabG [F553_RS0103805] or F553_RS0104040 or F553_RS0109235.
- 9-methyl-3-hydroxy-decanoyl-ACP → 9-methyl-trans-dec-2-enoyl-ACP + H2O in the cytoplasm. 9-methyl-3-hydroxy-decanoyl-ACP hydro-lyase (EC 4.2.1.59), no gene assigned.
- 9-methyl-trans-dec-2-enoyl-ACP + H+ + NADH → 9-methyl-decanoyl-ACP + NAD+ in the cytoplasm. 9-methyl-trans-dec-2-enoyl-ACPNAD+ oxidoreductase (A-specific) (EC 1.3.1.9), no gene assigned.
- 9-methyl-decanoyl-ACP + H+ + Malonyl-[acyl-carrier protein] → 11-methyl-3-oxo-dodecanoyl-ACP + acyl carrier protein + CO2 in the cytoplasm. 9-methyl-decanoyl-ACPmalonyl-[acyl-carrier-protein] C-acyltransferase (decarboxylating) (EC 2.3.1.41), encoded by fabF [F553_RS0103790] and F553_RS0103820.
- 11-methyl-3-oxo-dodecanoyl-ACP + H+ + NADPH ⇌ 11-methyl-3-hydroxy-dodecanoyl-ACP + NADP+ in the cytoplasm. 11-methyl-3-oxo-dodecanoyl-ACPNADP+ oxidoreductase (EC 1.1.1.100), encoded by fabG [F553_RS0103805] or F553_RS0109235 or F553_RS0104040.
- 11-methyl-3-hydroxy-dodecanoyl-ACP → 11-methyl-trans-dodec-2-enoyl-ACP + H2O in the cytoplasm. 11-methyl-3-hydroxy-dodecanoyl-ACP hydro-lyase (EC 4.2.1.59), no gene assigned.
- 11-methyl-trans-dodec-2-enoyl-ACP + H+ + NADH → 11-methyl-dodecanoyl-ACP + NAD+ in the cytoplasm. 11-methyl-trans-dodec-2-enoyl-ACPNAD+ oxidoreductase (A-specific) (EC 1.3.1.9), no gene assigned.
- 11-methyl-dodecanoyl-ACP + H+ + Malonyl-[acyl-carrier protein] → 13-methyl-3-oxo-tetra-decanoyl-ACP + acyl carrier protein + CO2 in the cytoplasm. 11-methyl-dodecanoyl-ACPmalonyl-[acyl-carrier-protein] C-acyltransferase (decarboxylating) (EC 2.3.1.41), encoded by F553_RS0103820 and fabF [F553_RS0103790].
- 13-methyl-3-oxo-tetra-decanoyl-ACP + H+ + NADPH ⇌ 13-methyl-3-hydroxy-tetra-decanoyl-ACP + NADP+ in the cytoplasm. 13-methyl-3-oxo-tetra-decanoyl-ACPNADP+ oxidoreductase (EC 1.1.1.100), encoded by F553_RS0104040 or F553_RS0109235 or fabG [F553_RS0103805].
- 13-methyl-3-hydroxy-tetra-decanoyl-ACP → 13-methyl-trans-tetra-dec-2-enoyl-ACP + H2O in the cytoplasm. 13-methyl-3-hydroxy-tetra-decanoyl-ACP hydro-lyase (EC 4.2.1.59), no gene assigned.
- 13-methyl-trans-tetra-dec-2-enoyl-ACP + H+ + NADH → 13-methyl-tetra-decanoyl-ACP + NAD+ in the cytoplasm. 13-methyl-trans-tetra-dec-2-enoyl-ACPNAD+ oxidoreductase (A-specific) (EC 1.3.1.9), no gene assigned.
- 13-methyl-tetra-decanoyl-ACP + H+ + Malonyl-[acyl-carrier protein] → 15-methyl-3-oxo-hexa-decanoyl-ACP + acyl carrier protein + CO2 in the cytoplasm. 13-methyl-tetra-decanoyl-ACPmalonyl-[acyl-carrier-protein] C-acyltransferase (decarboxylating) (EC 2.3.1.41), encoded by fabF [F553_RS0103790] and F553_RS0103820.
- 15-methyl-3-oxo-hexa-decanoyl-ACP + H+ + NADPH ⇌ 15-methyl-3-hydroxy-hexa-decanoyl-ACP + NADP+ in the cytoplasm. 15-methyl-3-oxo-hexa-decanoyl-ACPNADP+ oxidoreductase (EC 1.1.1.100), encoded by F553_RS0109235 or F553_RS0104040 or fabG [F553_RS0103805].
- 15-methyl-3-hydroxy-hexa-decanoyl-ACP → 15-methyl-trans-hexa-dec-2-enoyl-ACP + H2O in the cytoplasm. 15-methyl-3-hydroxy-hexa-decanoyl-ACP hydro-lyase (EC 4.2.1.59), no gene assigned.
- 15-methyl-trans-hexa-dec-2-enoyl-ACP + H+ + NADH → 15-methyl-hexa-decanoyl-ACP + NAD+ in the cytoplasm. 15-methyl-trans-hexa-dec-2-enoyl-ACPNAD+ oxidoreductase (A-specific) (EC 1.3.1.9), no gene assigned.
- 2-methylbutanoyl-ACP,2-methylbutyryl-ACP + H+ + Malonyl-[acyl-carrier protein] → 4-methyl-3-oxo-hexanoyl-ACP + acyl carrier protein + CO2 in the cytoplasm. 4-methyl-3-oxo-hexanoyl-ACPmalonyl-[acyl-carrier-protein] C-acyltransferase (decarboxylating) (EC 2.3.1.41), encoded by F553_RS0103820 and fabF [F553_RS0103790].
- 4-methyl-3-oxo-hexanoyl-ACP + H+ + NADPH ⇌ 4-methyl-3-hydroxy-hexanoyl-ACP + NADP+ in the cytoplasm. 4-methyl-3-oxo-hexanoyl-ACPNADP+ oxidoreductase (EC 1.1.1.100), encoded by fabG [F553_RS0103805] or F553_RS0109235 or F553_RS0104040.
- 4-methyl-3-hydroxy-hexanoyl-ACP → 4-methyl-trans-hex-2-enoyl-ACP + H2O in the cytoplasm. 4-methyl-3-hydroxy-hexanoyl-ACP hydro-lyase (EC 4.2.1.59), no gene assigned.
- 4-methyl-trans-hex-2-enoyl-ACP + H+ + NADH → 4-methyl-hexanoyl-ACP + NAD+ in the cytoplasm. 4-methyl-trans-hex-2-enoyl-ACPNAD+ oxidoreductase (A-specific) (EC 1.3.1.9), no gene assigned.
- 4-methyl-hexanoyl-ACP + H+ + Malonyl-[acyl-carrier protein] → 6-methyl-3-oxo-octanoyl-ACP + acyl carrier protein + CO2 in the cytoplasm. 4-methyl-hexanoyl-ACPmalonyl-[acyl-carrier-protein] C-acyltransferase (decarboxylating) (EC 2.3.1.41), encoded by fabF [F553_RS0103790] and F553_RS0103820.
- 6-methyl-3-oxo-octanoyl-ACP + H+ + NADPH ⇌ 6-methyl-3-hydroxy-octanoyl-ACP + NADP+ in the cytoplasm. 6-methyl-3-oxo-octanoyl-ACPNADP+ oxidoreductase (EC 1.1.1.100), encoded by F553_RS0109235 or F553_RS0104040 or fabG [F553_RS0103805].
- 6-methyl-3-hydroxy-octanoyl-ACP → 6-methyl-trans-oct-2-enoyl-ACP + H2O in the cytoplasm. 6-methyl-3-hydroxy-octanoyl-ACP hydro-lyase (EC 4.2.1.59), no gene assigned.
- 6-methyl-trans-oct-2-enoyl-ACP + H+ + NADH → 6-methyl-octanoyl-ACP + NAD+ in the cytoplasm. 6-methyl-trans-oct-2-enoyl-ACPNAD+ oxidoreductase (A-specific) (EC 1.3.1.9), no gene assigned.
- 6-methyl-octanoyl-ACP + H+ + Malonyl-[acyl-carrier protein] → 8-methyl-3-oxo-decanoyl-ACP + acyl carrier protein + CO2 in the cytoplasm. 6-methyl-octanoyl-ACPmalonyl-[acyl-carrier-protein] C-acyltransferase (decarboxylating) (EC 2.3.1.41), encoded by fabF [F553_RS0103790] and F553_RS0103820.
- 8-methyl-3-oxo-decanoyl-ACP + H+ + NADPH ⇌ 8-methyl-3-hydroxy-decanoyl-ACP + NADP+ in the cytoplasm. 8-methyl-3-oxo-decanoyl-ACPNADP+ oxidoreductase (EC 1.1.1.100), encoded by fabG [F553_RS0103805] or F553_RS0109235 or F553_RS0104040.
- 8-methyl-3-hydroxy-decanoyl-ACP → 8-methyl-trans-dec-2-enoyl-ACP + H2O in the cytoplasm. 8-methyl-3-hydroxy-decanoyl-ACP hydro-lyase (EC 4.2.1.59), no gene assigned.
- 8-methyl-trans-dec-2-enoyl-ACP + H+ + NADH → 8-methyl-decanoyl-ACP + NAD+ in the cytoplasm. 8-methyl-trans-dec-2-enoyl-ACPNAD+ oxidoreductase (A-specific) (EC 1.3.1.9), no gene assigned.
- 8-methyl-decanoyl-ACP + H+ + Malonyl-[acyl-carrier protein] → 10-methyl-3-oxo-dodecanoyl-ACP + acyl carrier protein + CO2 in the cytoplasm. 8-methyl-decanoyl-ACPmalonyl-[acyl-carrier-protein] C-acyltransferase (decarboxylating) (EC 2.3.1.41), encoded by F553_RS0103820 and fabF [F553_RS0103790].
- 10-methyl-3-oxo-dodecanoyl-ACP + H+ + NADPH ⇌ 10-methyl-3-hydroxy-dodecanoyl-ACP + NADP+ in the cytoplasm. 10-methyl-3-oxo-dodecanoyl-ACPNADP+ oxidoreductase (EC 1.1.1.100), encoded by F553_RS0104040 or F553_RS0109235 or fabG [F553_RS0103805].
- 10-methyl-3-hydroxy-dodecanoyl-ACP → 10-methyl-trans-dodec-2-enoyl-ACP + H2O in the cytoplasm. 10-methyl-3-hydroxy-dodecanoyl-ACP hydro-lyase (EC 4.2.1.59), no gene assigned.
- 10-methyl-trans-dodec-2-enoyl-ACP + H+ + NADH → 10-methyl-dodecanoyl-ACP + NAD+ in the cytoplasm. 10-methyl-trans-dodec-2-enoyl-ACPNAD+ oxidoreductase (A-specific) (EC 1.3.1.9), no gene assigned.
- 10-methyl-dodecanoyl-ACP + H+ + Malonyl-[acyl-carrier protein] → 12-methyl-3-oxo-tetra-decanoyl-ACP + acyl carrier protein + CO2 in the cytoplasm. 10-methyl-dodecanoyl-ACPmalonyl-[acyl-carrier-protein] C-acyltransferase (decarboxylating) (EC 2.3.1.41), encoded by fabF [F553_RS0103790] and F553_RS0103820.
- 12-methyl-3-oxo-tetra-decanoyl-ACP + H+ + NADPH ⇌ 12-methyl-3-hydroxy-tetra-decanoyl-ACP + NADP+ in the cytoplasm. 12-methyl-3-oxo-tetra-decanoyl-ACPNADP+ oxidoreductase (EC 1.1.1.100), encoded by F553_RS0109235 or F553_RS0104040 or fabG [F553_RS0103805].
- 12-methyl-3-hydroxy-tetra-decanoyl-ACP → 12-methyl-trans-tetra-dec-2-enoyl-ACP + H2O in the cytoplasm. 12-methyl-3-hydroxy-tetra-decanoyl-ACP hydro-lyase (EC 4.2.1.59), no gene assigned.
- 12-methyl-trans-tetra-dec-2-enoyl-ACP + H+ + NADH → 12-methyl-tetra-decanoyl-ACP + NAD+ in the cytoplasm. 12-methyl-trans-tetra-dec-2-enoyl-ACPNAD+ oxidoreductase (A-specific) (EC 1.3.1.9), no gene assigned.
- 12-methyl-tetra-decanoyl-ACP + H+ + Malonyl-[acyl-carrier protein] → 14-methyl-3-oxo-hexa-decanoyl-ACP + acyl carrier protein + CO2 in the cytoplasm. 12-methyl-tetra-decanoyl-ACPmalonyl-[acyl-carrier-protein] C-acyltransferase (decarboxylating) (EC 2.3.1.41), encoded by fabF [F553_RS0103790] and F553_RS0103820.
- 14-methyl-3-oxo-hexa-decanoyl-ACP + H+ + NADPH ⇌ 14-methyl-3-hydroxy-hexa-decanoyl-ACP + NADP+ in the cytoplasm. 14-methyl-3-oxo-hexa-decanoyl-ACPNADP+ oxidoreductase (EC 1.1.1.100), encoded by fabG [F553_RS0103805] or F553_RS0104040 or F553_RS0109235.
- 14-methyl-3-hydroxy-hexa-decanoyl-ACP → 14-methyl-trans-hexa-dec-2-enoyl-ACP + H2O in the cytoplasm. 14-methyl-3-hydroxy-hexa-decanoyl-ACP hydro-lyase (EC 4.2.1.59), no gene assigned.
- 14-methyl-trans-hexa-dec-2-enoyl-ACP + H+ + NADH → 14-methyl-hexa-decanoyl-ACP + NAD+ in the cytoplasm. 14-methyl-trans-hexa-dec-2-enoyl-ACPNAD+ oxidoreductase (A-specific) (EC 1.3.1.9), no gene assigned.
- 4-methyl-pentanoyl-ACP + H+ + Malonyl-[acyl-carrier protein] → 6-methyl-3-oxo-heptanoyl-ACP + acyl carrier protein + CO2 in the cytoplasm. 4-methyl-pentanoyl-ACPmalonyl-[acyl-carrier-protein] C-acyltransferase (decarboxylating) (EC 2.3.1.41), encoded by fabF [F553_RS0103790] and F553_RS0103820.
- 6-methyl-3-oxo-heptanoyl-ACP + H+ + NADPH ⇌ 6-methyl-3-hydroxy-heptanoyl-ACP + NADP+ in the cytoplasm. 6-methyl-3-oxo-heptanoyl-ACPNADP+ oxidoreductase (EC 1.1.1.100), encoded by fabG [F553_RS0103805] or F553_RS0104040 or F553_RS0109235.
- 6-methyl-heptanoyl-ACP + H+ + Malonyl-[acyl-carrier protein] → 8-methyl-3-oxo-nonanoyl-ACP + acyl carrier protein + CO2 in the cytoplasm. 6-methyl-heptanoyl-ACPmalonyl-[acyl-carrier-protein] C-acyltransferase (decarboxylating) (EC 2.3.1.41), encoded by fabF [F553_RS0103790] and F553_RS0103820.
- 8-methyl-3-oxo-nonanoyl-ACP + H+ + NADPH ⇌ 8-methyl-3-hydroxy-nonanoyl-ACP + NADP+ in the cytoplasm. 8-methyl-3-oxo-nonanoyl-ACPNADP+ oxidoreductase (EC 1.1.1.100), encoded by fabG [F553_RS0103805] or F553_RS0104040 or F553_RS0109235.
- 8-methyl-nonanoyl-ACP + H+ + Malonyl-[acyl-carrier protein] → 10-methyl-3-oxo-undecanoyl-ACP + acyl carrier protein + CO2 in the cytoplasm. 8-methyl-nonanoyl-ACPmalonyl-[acyl-carrier-protein] C-acyltransferase (decarboxylating) (EC 2.3.1.41), encoded by F553_RS0103820 and fabF [F553_RS0103790].
- 10-methyl-3-oxo-undecanoyl-ACP + H+ + NADPH ⇌ 10-methyl-3-hydroxy-undecanoyl-ACP + NADP+ in the cytoplasm. 10-methyl-3-oxo-undecanoyl-ACPNADP+ oxidoreductase (EC 1.1.1.100), encoded by fabG [F553_RS0103805] or F553_RS0104040 or F553_RS0109235.
- (S)-3-hydroxybutanoyl-CoA(4-) ⇌ crotonoyl-CoA(4-) + H2O in the cytoplasm. 3-hydroxyacyl-CoA dehydratase (3-hydroxybutanoyl-CoA) (EC 4.2.1.17), encoded by F553_RS0108765.
- 2-Methylprop-2-enoyl-CoA + H2O → (S)-3-Hydroxyisobutyryl-CoA in the cytoplasm. 3-hydroxyacyl-CoA dehydratase (3-hydroxyisobutyryl-CoA) (EC 4.2.1.17), encoded by F553_RS0108765.
- (S)-3-Hydroxyoctanoyl-CoA ⇌ H2O + trans-Oct-2-enoyl-CoA in the cytoplasm. 3-hydroxyacyl-CoA dehydratase (3-hydroxyoctanoyl-CoA) (EC 4.2.1.17), encoded by F553_RS0108765.
- (S)-3-Hydroxydecanoyl-CoA ⇌ trans-Dec-2-enoyl-CoA + H2O in the cytoplasm. 3-hydroxyacyl-CoA dehydratase (3-hydroxydecanoyl-CoA) (EC 4.2.1.17), encoded by F553_RS0108765.
- (S)-3-Hydroxydodecanoyl-CoA ⇌ trans-Dodec-2-enoyl-CoA + H2O in the cytoplasm. 3-hydroxyacyl-CoA dehydratase (3-hydroxydodecanoyl-CoA) (EC 4.2.1.17), encoded by F553_RS0108765.
- (S)-3-Hydroxytetradecanoyl-CoA ⇌ H2O + trans-Tetradec-2-enoyl-CoA in the cytoplasm. 3-hydroxyacyl-CoA dehydratase (3-hydroxytetradecanoyl-CoA) (EC 4.2.1.17), encoded by F553_RS0108765.
- (S)-3-Hydroxyhexadecanoyl-CoA ⇌ H2O + trans-Hexadec-2-enoyl-CoA in the cytoplasm. 3-hydroxyacyl-CoA dehydratase (3-hydroxyhexadecanoyl-CoA) (EC 4.2.1.17), encoded by F553_RS0108765.
- 2-methylcrotonoyl-CoA(4-) + H2O ⇌ (2S,3S)-3-hydroxy-2-methylbutanoyl-CoA(4-) in the cytoplasm. 2-Methylprop-2-enoyl-CoA (2-Methylbut-2-enoyl-CoA) (EC 4.2.1.17), encoded by F553_RS0108765.
- Acetyl-ACP + H+ + Malonyl-[acyl-carrier protein] → acyl carrier protein + Acetoacetyl-ACP + CO2 in the cytoplasm. beta-ketoacyl-ACP synthase (EC 2.3.1.41), encoded by fabF [F553_RS0103790] and F553_RS0103820.
- Acetoacetyl-ACP + H+ + NADPH ⇌ (3R)-3-Hydroxyacyl-[acyl-carrier protein] + NADP+ in the cytoplasm. 3-oxoacyl-[acyl-carrier-protein] reductase (n-C4:0) (EC 1.1.1.100), encoded by F553_RS0109235 or F553_RS0104040 or fabG [F553_RS0103805].
- (3R)-3-Hydroxyacyl-[acyl-carrier protein] → But-2-enoyl-[acyl-carrier protein] + H2O in the cytoplasm. 3-hydroxyacyl-[acyl-carrier-protein] dehydratase (n-C4:0) (EC 4.2.1.59), no gene assigned.
- But-2-enoyl-[acyl-carrier protein] + H+ + NADH → Butyryl-ACP (n-C4:0ACP) + NAD+ in the cytoplasm. enoyl-[acyl-carrier-protein] reductase (NADH) (n-C4:0) (EC 1.3.1.9), no gene assigned.
- Butyryl-ACP (n-C4:0ACP) + H+ + Malonyl-[acyl-carrier protein] → 3-Oxohexanoyl-[acyl-carrier protein] + acyl carrier protein + CO2 in the cytoplasm. 3-oxoacyl-[acyl-carrier-protein] synthase (n-C6:0) (EC 2.3.1.41), encoded by fabF [F553_RS0103790] and F553_RS0103820.
- 3-Oxohexanoyl-[acyl-carrier protein] + H+ + NADPH ⇌ (R)-3-Hydroxyhexanoyl-[acyl-carrier protein] + NADP+ in the cytoplasm. 3-oxoacyl-[acyl-carrier-protein] reductase (n-C6:0) (EC 1.1.1.100), encoded by fabG [F553_RS0103805] or F553_RS0109235 or F553_RS0104040.
- (R)-3-Hydroxyhexanoyl-[acyl-carrier protein] → H2O + trans-Hex-2-enoyl-[acyl-carrier protein] in the cytoplasm. 3-hydroxyacyl-[acyl-carrier-protein] dehydratase (n-C6:0) (EC 4.2.1.59), no gene assigned.
- H+ + NADH + trans-Hex-2-enoyl-[acyl-carrier protein] → Hexanoyl-ACP (n-C6:0ACP) + NAD+ in the cytoplasm. enoyl-[acyl-carrier-protein] reductase (NADH) (n-C6:0) (EC 1.3.1.9), no gene assigned.
- H+ + Hexanoyl-ACP (n-C6:0ACP) + Malonyl-[acyl-carrier protein] → 3-Oxooctanoyl-[acyl-carrier protein] + acyl carrier protein + CO2 in the cytoplasm. 3-oxoacyl-[acyl-carrier-protein] synthase (n-C8:0) (EC 2.3.1.41), encoded by F553_RS0103820 and fabF [F553_RS0103790].
- 3-Oxooctanoyl-[acyl-carrier protein] + H+ + NADPH ⇌ (R)-3-Hydroxyoctanoyl-[acyl-carrier protein] + NADP+ in the cytoplasm. 3-oxoacyl-[acyl-carrier-protein] reductase (n-C8:0) (EC 1.1.1.100), encoded by fabG [F553_RS0103805] or F553_RS0109235 or F553_RS0104040.
- (R)-3-Hydroxyoctanoyl-[acyl-carrier protein] → H2O + trans-Oct-2-enoyl-[acyl-carrier protein] in the cytoplasm. 3-hydroxyacyl-[acyl-carrier-protein] dehydratase (n-C8:0) (EC 4.2.1.59), no gene assigned.
- H+ + NADH + trans-Oct-2-enoyl-[acyl-carrier protein] → NAD+ + Octanoyl-ACP (n-C8:0ACP) in the cytoplasm. enoyl-[acyl-carrier-protein] reductase (NADH) (n-C8:0) (EC 1.3.1.9), no gene assigned.
- H+ + Malonyl-[acyl-carrier protein] + Octanoyl-ACP (n-C8:0ACP) → 3-Oxodecanoyl-[acyl-carrier protein] + acyl carrier protein + CO2 in the cytoplasm. 3-oxoacyl-[acyl-carrier-protein] synthase (n-C10:0) (EC 2.3.1.41), encoded by fabF [F553_RS0103790] and F553_RS0103820.
- 3-Oxodecanoyl-[acyl-carrier protein] + H+ + NADPH ⇌ (R)-3-Hydroxydecanoyl-[acyl-carrier protein] + NADP+ in the cytoplasm. 3-oxoacyl-[acyl-carrier-protein] reductase (n-C10:0) (EC 1.1.1.100), encoded by fabG [F553_RS0103805] or F553_RS0109235 or F553_RS0104040.
- (R)-3-Hydroxydecanoyl-[acyl-carrier protein] → H2O + trans-Dec-2-enoyl-[acyl-carrier protein] in the cytoplasm. 3-hydroxyacyl-[acyl-carrier-protein] dehydratase (n-C10:0) (EC 4.2.1.59), no gene assigned.
- H+ + NADH + trans-Dec-2-enoyl-[acyl-carrier protein] → Decanoyl-ACP (n-C10:0ACP) + NAD+ in the cytoplasm. enoyl-[acyl-carrier-protein] reductase (NADH) (n-C10:0) (EC 1.3.1.9), no gene assigned.
- Decanoyl-ACP (n-C10:0ACP) + H+ + Malonyl-[acyl-carrier protein] → 3-Oxododecanoyl-[acyl-carrier protein] + acyl carrier protein + CO2 in the cytoplasm. 3-oxoacyl-[acyl-carrier-protein] synthase (n-C12:0) (EC 2.3.1.41), encoded by fabF [F553_RS0103790] and F553_RS0103820.
- 3-Oxododecanoyl-[acyl-carrier protein] + H+ + NADPH ⇌ (R)-3-Hydroxydodecanoyl-[acyl-carrier protein] + NADP+ in the cytoplasm. 3-oxoacyl-[acyl-carrier-protein] reductase (n-C12:0) (EC 1.1.1.100), encoded by fabG [F553_RS0103805] or F553_RS0104040 or F553_RS0109235.
- (R)-3-Hydroxydodecanoyl-[acyl-carrier protein] → H2O + trans-Dodec-2-enoyl-[acyl-carrier protein] in the cytoplasm. 3-hydroxyacyl-[acyl-carrier-protein] dehydratase (n-C12:0) (EC 4.2.1.59), no gene assigned.
- H+ + NADH + trans-Dodec-2-enoyl-[acyl-carrier protein] → Dodecanoyl-ACP (n-C12:0ACP) + NAD+ in the cytoplasm. enoyl-[acyl-carrier-protein] reductase (NADH) (n-C12:0) (EC 1.3.1.9), no gene assigned.
- Dodecanoyl-ACP (n-C12:0ACP) + H+ + Malonyl-[acyl-carrier protein] → 3-Oxotetradecanoyl-[acyl-carrier protein] + acyl carrier protein + CO2 in the cytoplasm. 3-oxoacyl-[acyl-carrier-protein] synthase (n-C14:0) (EC 2.3.1.41), encoded by F553_RS0103820 and fabF [F553_RS0103790].
- 3-Oxotetradecanoyl-[acyl-carrier protein] + H+ + NADPH ⇌ (R)-3-Hydroxytetradecanoyl-[acyl-carrier protein] + NADP+ in the cytoplasm. 3-oxoacyl-[acyl-carrier-protein] reductase (n-C14:0) (EC 1.1.1.100), encoded by fabG [F553_RS0103805] or F553_RS0104040 or F553_RS0109235.
- (R)-3-Hydroxytetradecanoyl-[acyl-carrier protein] → H2O + trans-Tetradec-2-enoyl-[acyl-carrier protein] in the cytoplasm. 3-hydroxyacyl-[acyl-carrier-protein] dehydratase (n-C14:0) (EC 4.2.1.59), no gene assigned.
- H+ + NADH + trans-Tetradec-2-enoyl-[acyl-carrier protein] → Myristoyl-ACP (n-C14:0ACP) + NAD+ in the cytoplasm. enoyl-[acyl-carrier-protein] reductase (NADH) (n-C14:0) (EC 1.3.1.9), no gene assigned.
- H+ + Malonyl-[acyl-carrier protein] + Myristoyl-ACP (n-C14:0ACP) → 3-Oxohexadecanoyl-[acyl-carrier protein] + acyl carrier protein + CO2 in the cytoplasm. 3-oxoacyl-[acyl-carrier-protein] synthase (n-C16:0) (EC 2.3.1.41), encoded by fabF [F553_RS0103790] and F553_RS0103820.
- 3-Oxohexadecanoyl-[acyl-carrier protein] + H+ + NADPH ⇌ R-3-hydroxypalmitoyl-[acyl-carrier protein] + NADP+ in the cytoplasm. 3-oxoacyl-[acyl-carrier-protein] reductase (n-C16:0) (EC 1.1.1.100), encoded by F553_RS0104040 or F553_RS0109235 or fabG [F553_RS0103805].
- R-3-hydroxypalmitoyl-[acyl-carrier protein] → H2O + trans-Hexadec-2-enoyl-[acyl-carrier protein] in the cytoplasm. 3-hydroxyacyl-[acyl-carrier-protein] dehydratase (n-C16:0) (EC 4.2.1.59), no gene assigned.
- H+ + NADH + trans-Hexadec-2-enoyl-[acyl-carrier protein] → NAD+ + Palmitoyl-ACP (n-C16:0ACP) in the cytoplasm. enoyl-[acyl-carrier-protein] reductase (NADH) (n-C16:0) (EC 1.3.1.9), no gene assigned.
- H+ + Malonyl-[acyl-carrier protein] + Palmitoyl-ACP (n-C16:0ACP) → 3-Oxooctadecanoyl-[acyl-carrier protein] + acyl carrier protein + CO2 in the cytoplasm. 3-oxoacyl-[acyl-carrier-protein] synthase (n-C18:0) (EC 2.3.1.41), encoded by fabF [F553_RS0103790] and F553_RS0103820.
- 3-Oxooctadecanoyl-[acyl-carrier protein] + H+ + NADPH ⇌ (R)-3-Hydroxyoctadecanoyl-[acyl-carrier protein] + NADP+ in the cytoplasm. 3-oxoacyl-[acyl-carrier-protein] reductase (n-C18:0) (EC 1.1.1.100), encoded by F553_RS0104040 or F553_RS0109235 or fabG [F553_RS0103805].
- (R)-3-Hydroxyoctadecanoyl-[acyl-carrier protein] → H2O + trans-octadec-2-enoyl-[acyl-carrier protein] in the cytoplasm. 3-hydroxyacyl-[acyl-carrier-protein] dehydratase (n-C18:0) (EC 4.2.1.59), no gene assigned.
- H+ + NADH + trans-octadec-2-enoyl-[acyl-carrier protein] → NAD+ + Octadecanoyl-ACP (n-C18:0ACP) in the cytoplasm. enoyl-[acyl-carrier-protein] reductase (NADH) (n-C18:0) (EC 1.3.1.9), no gene assigned.

Subsystem: Fatty acid synthesis